Fatty acids biosynthesis in Isosphaera pallida ATCC 43644

Genome GCF_000186345.1 (Planctomycetota); 14 of 15 orthologous groups present.

- AccA, Acetyl-CoA carboxylase alpha subunit (COG0825; EC 6.4.1.2): ISOP_RS06305 (WP_244420416.1, 356 aa)
  hydrogencarbonate + acetyl-CoA + ATP = malonyl-CoA + ADP + phosphate + H(+)
- AccB, Biotin carboxyl carrier protein (COG0511): ISOP_RS11660 (WP_013565034.1, 192 aa)
- AccD, Acetyl-CoA carboxylase beta subunit (COG0777; EC 6.4.1.2): ISOP_RS18785 (WP_013566360.1, 280 aa)
  hydrogencarbonate + acetyl-CoA + ATP = malonyl-CoA + ADP + phosphate + H(+)
- FabD, Malonyl CoA-acyl carrier protein transacylase (COG0331; EC 2.3.1.39): ISOP_RS02395 (WP_013563334.1, 303 aa)
  holo-[ACP] + malonyl-CoA = malonyl-[ACP] + CoA
- FabH, 3-oxoacyl-[acyl-carrier-protein] synthase III (COG0332; EC 2.3.1.41;EC 2.3.1.180): ISOP_RS10595 (WP_013564839.1, 341 aa), ISOP_RS10775 (WP_013564873.1, 351 aa)
  a fatty acyl-[ACP] + malonyl-[ACP] + H(+) = a 3-oxoacyl-[ACP] + holo-[ACP] + CO2; malonyl-[ACP] + acetyl-CoA + H(+) = 3-oxobutanoyl-[ACP] + CO2 + CoA
- FabG, 3-oxoacyl-[acyl-carrier-protein] reductase (COG1028; EC 1.1.1.100): ISOP_RS01245 (WP_013563116.1, 253 aa), ISOP_RS02400 (WP_013563335.1, 260 aa), ISOP_RS05180 (WP_013563853.1, 255 aa), ISOP_RS07665 (WP_052298776.1, 288 aa), ISOP_RS10350 (WP_013564793.1, 272 aa), ISOP_RS10925 (WP_013564900.1, 270 aa), ISOP_RS14750 (WP_013565619.1, 297 aa), ISOP_RS15910 (WP_013565837.1, 255 aa), ISOP_RS17930 (WP_013566210.1, 273 aa), ISOP_RS20965 (WP_244420443.1, 2216 aa)
  a (3R)-hydroxyacyl-[ACP] + NADP(+) = a 3-oxoacyl-[ACP] + NADPH + H(+)
- FabA, 3-hydroxymyristoyl/3-hydroxydecanoyl-[acyl carrier protein] dehydratase (COG0764; EC 4.2.1.59): ISOP_RS02785 (WP_013563401.1, 181 aa), ISOP_RS02795 (WP_013563403.1, 165 aa), ISOP_RS04000 (WP_013563630.1, 448 aa), ISOP_RS04555 (WP_013563737.1, 176 aa), ISOP_RS10770 (WP_013564872.1, 2373 aa)
  a (3R)-hydroxyacyl-[ACP] = a (2E)-enoyl-[ACP] + H2O
- FabI, Enoyl-[acyl-carrier-protein] reductase (COG0623; EC 1.3.1.9): ISOP_RS12735 (WP_244420347.1, 302 aa)
  a 2,3-saturated acyl-[ACP] + NAD(+) = a (2E)-enoyl-[ACP] + NADH + H(+)
- FabB, 3-oxoacyl-[acyl-carrier-protein] synthase (COG0304; EC 2.3.1.41): ISOP_RS01770 (WP_013563213.1, 431 aa), ISOP_RS02775 (WP_013563399.1, 429 aa), ISOP_RS02780 (WP_013563400.1, 441 aa), ISOP_RS05025 (WP_013563825.1, 427 aa), ISOP_RS05990 (WP_013564003.1, 398 aa), ISOP_RS06580 (WP_013564112.1, 413 aa), ISOP_RS06585 (WP_013564113.1, 414 aa)
  a fatty acyl-[ACP] + malonyl-[ACP] + H(+) = a 3-oxoacyl-[ACP] + holo-[ACP] + CO2
- PaaJ, Acetyl-CoA acetyltransferase (COG0183; EC 2.3.1.9): ISOP_RS14665 (WP_013565603.1, 398 aa)
  2 acetyl-CoA = acetoacetyl-CoA + CoA
- FadB, 3-hydroxyacyl-CoA dehydrogenase (COG1250; EC 1.1.1.35): ISOP_RS13230 (WP_013565330.1, 313 aa)
  a (3S)-3-hydroxyacyl-CoA + NAD(+) = a 3-oxoacyl-CoA + NADH + H(+)
- CaiD, Enoyl-CoA hydratase/carnithine racemase (COG1024; EC 4.2.1.17;EC 4.2.1.149): ISOP_RS06215 (WP_013564045.1, 264 aa), ISOP_RS09620 (WP_013564659.1, 263 aa)
  (1) a 4-saturated-(3S)-3-hydroxyacyl-CoA = a (3E)-enoyl-CoA + H2O. (2) a (3S)-3-hydroxyacyl-CoA = a (2E)-enoyl-CoA + H2O; (R)-carnitinyl-CoA = crotonobetainyl-CoA + H2O
- CaiA, Acyl-CoA dehydrogenase (COG1960; EC 1.3.99.-): ISOP_RS03485 (WP_013563538.1, 393 aa), ISOP_RS07740 (WP_013564322.1, 381 aa), ISOP_RS19865 (WP_013566551.1, 653 aa)
- AcpP, Acyl carrier protein (COG0236): ISOP_RS01765 (WP_044251007.1, 93 aa), ISOP_RS02790 (WP_013563402.1, 128 aa), ISOP_RS05735 (WP_013563958.1, 84 aa), ISOP_RS06590 (WP_013564114.1, 79 aa), ISOP_RS20965 (WP_244420443.1, 2216 aa)
Not found in this genome: AccC (COG0439)
